A KEGG organism pathway
Organism: Corynebacterium frankenforstense (Prokaryotes > Bacteria > Actinomycetota > Corynebacterium)
Projected from a reference pathway through KEGG orthologs, so not all of it need apply to this organism.

Reaction sequence 1 (genes listed for only part of it)
1. D-Glucuronate <=> D-Fructuronate (R01482, EC 5.3.1.12). Catalysed by glucuronate isomerase: CFRA_09500.
2. D-Fructuronate <=> D-Mannonate. D-Mannonate + NAD+ <=> D-Fructuronate + NADH + H+ (R02454, EC 1.1.1.57). Catalysed by fructuronate reductase: CFRA_09505.
3. D-Mannonate <=> 2-Dehydro-3-deoxy-D-gluconate. D-Mannonate <=> 2-Dehydro-3-deoxy-D-gluconate + H2O (R05606, EC 4.2.1.8). Catalysed by mannonate dehydratase: CFRA_09520.
4. 2-Dehydro-3-deoxy-D-gluconate <=> 2-Dehydro-3-deoxy-6-phospho-D-gluconate. Reaction R01541. No gene is listed for this step.
5. 2-Dehydro-3-deoxy-6-phospho-D-gluconate <=> Pyruvate + D-Glyceraldehyde 3-phosphate. Reaction R05605. No gene is listed for this step.

Further reactions
  UDP-glucose <=> UDP-glucuronate. UDP-glucose + H2O + 2 NAD+ <=> UDP-glucuronate + 2 NADH + 2 H+ (R00286, EC 1.1.1.22). Catalysed by UDPglucose 6-dehydrogenase: CFRA_10810.
  D-Xylulose <=> D-Xylulose 5-phosphate. ATP + D-Xylulose <=> ADP + D-Xylulose 5-phosphate (R01639, EC 2.7.1.17). Catalysed by xylulokinase: CFRA_05600, CFRA_08005, CFRA_08850.
  D-Glucose 1-phosphate => UDP-glucose. UTP + D-Glucose 1-phosphate <=> Diphosphate + UDP-glucose (R00289, EC 2.7.7.9). Catalysed by UTP--glucose-1-phosphate uridylyltransferase: CFRA_03600.
  D-Galacturonate <=> D-Tagaturonate (R01983, EC 5.3.1.12). Catalysed by glucuronate isomerase: CFRA_09500.
  D-Ribulose 5-phosphate <=> D-Xylulose 5-phosphate (R01529, EC 5.1.3.1). Catalysed by ribulose-phosphate 3-epimerase: CFRA_05425.
  L-Arabinose <=> L-Ribulose (R01761, EC 5.3.1.4). Catalysed by L-arabinose isomerase: CFRA_09115.
  L-Ribulose 5-phosphate <=> D-Xylulose 5-phosphate (R05850, EC 5.1.3.4). Catalysed by L-ribulose-5-phosphate 4-epimerase: CFRA_09120.

The pathway described above: Pentose and glucuronate interconversions - Corynebacterium frankenforstense
KEGG pathway cfk00040
Class: Metabolism > Carbohydrate metabolism
